# Lipid metabolism > phytosterol biosynthesis > phytosterol esterification > phospholipid:sterol acyltransferase

Organism: Carica papaya
Source: MapMan bin assignment (PLAZA 5.0)

Genes assigned to this bin (1):
- Cpa.g.sc165.41

Identifier: 5.5.4.1
Parent bin: Lipid metabolism > phytosterol biosynthesis > phytosterol esterification
